FAD biosynthesis in Spiroplasma litorale

Class: Cofactor biosynthesis. Proteins placed by automatic annotation (unreviewed entries).

Sub-pathway: FAD from FMN
Step 1 of 1: FAD synthase (EC 2.7.7.2). Genes: ribC (SLITO_v1c03470, A0A0K1W1E2)
  FMN + ATP + H(+) = FAD + diphosphate [RHEA:17237]
